A KEGG organism pathway
Organism: Baekduia soli (Prokaryotes > Bacteria > Actinomycetota > Baekduia)
The steps and any description are KEGG's general ones. This genome's genes are matched to them by orthology.

Genes:
* FSW04_02775: ATP-dependent helicase [K03657; EC 5.6.2.4]
* FSW04_06595: AAA family ATPase [K03657; EC 5.6.2.4]
* FSW04_15575: AAA family ATPase [K03657; EC 5.6.2.4]
* FSW04_18345: ATP-dependent helicase [K03657; EC 5.6.2.4]
* xseA (FSW04_22365): exodeoxyribonuclease VII large subunit [K03601; EC 3.1.11.6]
* xseB (FSW04_22370): exodeoxyribonuclease VII small subunit [K03602; EC 3.1.11.6]
* FSW04_15840: single-stranded-DNA-specific exonuclease RecJ [K07462; EC 3.1.-.-]
* FSW04_03440: single-stranded DNA-binding protein [K03111]
* dnaE (FSW04_15465): DNA polymerase III subunit alpha [K02337; EC 2.7.7.7]
* dnaN (FSW04_03835): DNA polymerase III subunit beta [K02338; EC 2.7.7.7]
* dnaX (FSW04_07565): DNA polymerase III subunit gamma/tau [K02343; EC 2.7.7.7]
* holA (FSW04_20095): DNA polymerase III subunit delta [K02340; EC 2.7.7.7]
* FSW04_00420: hypothetical protein [K02341; EC 2.7.7.7]
* FSW04_11665: hypothetical protein [K02342; EC 2.7.7.7]
* ligA (FSW04_23590): NAD-dependent DNA ligase LigA [K01972; EC 6.5.1.2]
* ligA (FSW04_18000): NAD-dependent DNA ligase LigA [K01972; EC 6.5.1.2]

The pathway described above: Mismatch repair - Baekduia soli
KEGG pathway bsol03430
Class: Genetic Information Processing > Replication and repair

DNA mismatch repair (MMR) is a highly conserved biological pathway that plays a key role in maintaining genomic stability. MMR corrects DNA mismatches generated during DNA replication, thereby preventing mutations from becoming permanent in dividing cells. MMR also suppresses homologous recombination and was recently shown to play a role in DNA damage signaling. Defects in MMR are associated with genome-wide instability, predisposition to certain types of cancer including HNPCC, resistance to certain chemotherapeutic agents, and abnormalities in meiosis and sterility in mammalian systems. The Escherichia coli MMR pathway has been extensively studied and is well characterized. In E. coli, the mismatch-activated MutS-MutL-ATP complex licenses MutH to incise the nearest unmethylated GATC sequence. UvrD and an exonuclease generate a gap. This gap is filled by pol III and DNA ligase. The GATC sites are then methylated by Dam. Several human MMR proteins have been identified based on their homology to E. coli MMR proteins. These include human homologs of MutS and MutL. Although E. coli MutS and MutL proteins are homodimers, human MutS and MutL homologs are heterodimers. The role of hemimethylated dGATC sites as a signal for strand discrimination is not conserved from E. coli to human. Human MMR is presumed to be nick-directed in vivo, and is thought to discriminate daughter and template strands using a strand-specific nick.
